Organism: Arabidopsis thaliana
Source: MapMan bin assignment (MapMan store resource 532)

Cis-trans-isomerase (6):
CYP59, AT1G44478, AT1G26940, AT3G66654, AT2G47320, AT5G35100

Intramolecular oxidoreductase (1):
AT5G57655

Intramolecular transferase (5):
- iPGAM2 (Phosphoglycerate mutase, 2,3-bisphosphoglycerate-independent)
- iPGAM1 (Phosphoglycerate mutase, 2,3-bisphosphoglycerate-independent)
- AT1G21440 (Phosphoenolpyruvate carboxylase family protein)
- AT2G43180 (Phosphoenolpyruvate carboxylase family protein)
- AT1G77060 (Phosphoenolpyruvate carboxylase family protein)

MapMan bin: Enzyme classification > EC_5 isomerases
Identifier: 50.5
Parent bin: Enzyme classification
Child terms with annotated genes: Enzyme classification > EC_5 isomerases > EC_5.2 cis-trans-isomerase (6); Enzyme classification > EC_5 isomerases > EC_5.3 intramolecular oxidoreductase (1); Enzyme classification > EC_5 isomerases > EC_5.4 intramolecular transferase (5)
